Reactions with no subsystem in Paenibacillus terrae (strain HPL-003)
Subsystem of Path2Models BMID000000140306, a genome-scale metabolic model of Paenibacillus terrae (strain HPL-003). It holds 23 reactions and 47 genes.

1. succinate:acceptor oxidoreductase, EC 1.3.99.1
   AH2 + fumarate(2-) <=> succinate(2-) + an oxidized electron acceptor  (intracellular)
   Genes: HPL003_01275 or HPL003_01280 or HPL003_01285 or HPL003_01965
   KEGG R00412

2. O3-acetyl-L-serine:thiosulfate 2-amino-2-carboxyethyltransferase (reducing, L-cysteine-forming), EC 2.5.1.47, 2.5.1.49, 4.2.99.8
   H(+) + thioredoxin + trioxidosulfanidosulfate(1-) + O-acetyl-L-serine zwitterion <=> thioredoxin disulfide + acetate + L-cysteine zwitterion + HSO(3)(-)  (intracellular)
   Genes: HPL003_07805 or HPL003_12435 or HPL003_19385 or HPL003_10180
   KEGG R04859

3. citrate oxaloacetate-lyase (forming acetate from the pro-S carboxymethyl group of citrate), EC 4.1.3.6
   citrate <=> acetate + oxaloacetate  (intracellular)
   Genes: HPL003_27830 or HPL003_27835 or HPL003_27840 or HPL003_16225
   KEGG R00362

4. methanol:hydrogen-peroxide oxidoreductase, EC 1.11.1.21, 1.11.1.6, 1.11.1.7
   2 H2O + formaldehyde <=> methanol + hydrogen peroxide  (intracellular)
   Genes: HPL003_20855
   KEGG R00602

5. Cystathionine L-homocysteine-lyase (deaminating), EC 4.4.1.8
   H2O + cystathionine <=> homocysteine zwitterion + NH4(+) + pyruvate  (intracellular)
   Genes: HPL003_15665 or HPL003_19390 or HPL003_20955
   KEGG R01285

6. 2-Acetolactate pyruvate-lyase (carboxylating), EC 2.2.1.6
   pyruvate + 2-Hydroxyethyl-ThPP <=> H(+) + 2-acetyllactate + Thiamine diphosphate  (intracellular)
   Genes: HPL003_15480 or HPL003_15485 or HPL003_19095
   KEGG R03050, R04672

7. pyruvate:NAD+ 2-oxidoreductase (CoA-acetylating), EC 1.2.1.-, 1.2.1.51, 1.2.4.1, 1.8.1.4, 2.3.1.12
   CoA + pyruvate + NAD(+) <=> NADH(2-) + CO(2) + acetyl-CoA(4-)  (intracellular)
   Genes: HPL003_20275 or HPL003_20280 or HPL003_20285 or HPL003_20290 or HPL003_23690 or HPL003_23695 or HPL003_23830 or HPL003_24225
   KEGG R00209

8. Acetyl-CoA:carbon-dioxide ligase (ADP-forming), EC 6.4.1.2
   acetyl-CoA(4-) + Carboxybiotin-carboxyl-carrier protein <=> malonyl-CoA(5-) + Holo-[carboxylase]  (intracellular)
   Genes: HPL003_16160 or HPL003_16165 or HPL003_24095 or HPL003_24100
   KEGG R04386

9. biotin-carboxyl-carrier-protein:carbon-dioxide ligase (ADP-forming), EC 6.3.4.14
   ATP + bicarbonate + Holo-[carboxylase] <=> Carboxybiotin-carboxyl-carrier protein + ADP + phosphate  (intracellular)
   Genes: HPL003_24095 or HPL003_16160 or HPL003_16165 or HPL003_24100
   KEGG R04385

10. 3-methyl-2-oxobutanoate:[dihydrolipoyllysine-residue (2-methylpropanoyl)transferase] lipoyllysine 2-oxidoreductase (decarboxylating, acceptor-2-methylpropanoylating), EC 1.2.4.4
   H(+) + 3-methyl-2-oxobutanoate + Enzyme N6-(lipoyl)lysine <=> CO(2) + [Dihydrolipoyllysine-residue (2-methylpropanoyl)transferase] S-(2-methylpropanoyl)dihydrolipoyllysine  (intracellular)
   Genes: HPL003_23820 or HPL003_23825
   KEGG R01701

11. (S)-3-Methyl-2-oxopentanoate:[dihydrolipoyllysine-residue (2-methylpropanoyl)transferase] lipoyllysine 2-oxidoreductase (decarboxylating, acceptor-2-methylpropanoylating), EC 1.2.4.4
   H(+) + (S)-3-methyl-2-oxovalerate + Enzyme N6-(lipoyl)lysine <=> CO(2) + [Dihydrolipoyllysine-residue (2-methylpropanoyl)transferase] S-(2-methylbutanoyl)dihydrolipoyllysine  (intracellular)
   Genes: HPL003_23820 or HPL003_23825
   KEGG R04225

12. 4-methyl-2-oxopentanoate:[dihydrolipoyllysine-residue (2-methylpropanoyl)transferase] lipoyllysine 2-oxidoreductase (decarboxylating, acceptor-2-methylpropanoylating), EC 1.2.4.4
   H(+) + 4-methyl-2-oxopentanoate + Enzyme N6-(lipoyl)lysine <=> CO(2) + [Dihydrolipoyllysine-residue (2-methylpropanoyl)transferase] S-(3-methylbutanoyl)dihydrolipoyllysine  (intracellular)
   Genes: HPL003_23820 or HPL003_23825
   KEGG R01702

13. 2-Oxoglutarate dehydrogenase complex, EC 1.2.1.52, 1.2.4.2, 1.8.1.4, 2.3.1.61
   CoA + 2-oxoglutarate + NAD(+) <=> NADH(2-) + CO(2) + succinyl-CoA(5-)  (intracellular)
   Genes: HPL003_15375 or HPL003_15380 or HPL003_20290 or HPL003_23830
   KEGG R08549

14. 2-oxoglutarate:[dihydrolipoyllysine-residue succinyltransferase]-lipoyllysine 2-oxidoreductase (decarboxylating, acceptor-succinylating), EC 1.2.4.2
   2 H(+) + 2-oxoglutarate + Enzyme N6-(lipoyl)lysine <=> CO(2) + [Dihydrolipoyllysine-residue succinyltransferase] S-succinyldihydrolipoyllysine  (intracellular)
   Genes: HPL003_15375 or HPL003_15380 or HPL003_20290 or HPL003_23830
   KEGG R01700

15. R09094
   H(+) + formate <=> CO(2) + H2  (intracellular)
   Genes: HPL003_23040 or HPL003_25990
   KEGG R09094

16. RXN-13158.c, EC 1.1.1.85
   NAD(+) + (2R,3S)-3-isopropylmalate(2-) <=> NADH(2-) + CO(2) + 4-methyl-2-oxopentanoate  (intracellular)
   Genes: HPL003_15500
   KEGG R10052

17. 2-Propyn-1-al:NAD+ oxidoreductase, EC 1.2.1.3
   H2O + prop-2-ynal + NAD(+) <=> 2 H(+) + NADH(2-) + propynoate  (intracellular)
   Genes: HPL003_12950
   KEGG R02940

18. L-Histidinol:NAD+ oxidoreductase, EC 1.1.1.23
   3 H(+) + 2 NADH(2-) + L-histidine zwitterion <=> L-histidinol(1+) + H2O + 2 NAD(+)  (intracellular)
   Genes: HPL003_08285
   KEGG R01158

19. citrate hydroxymutase, EC 4.2.1.3
   isocitrate(3-) <=> citrate  (intracellular)
   Genes: HPL003_11540
   KEGG R01324

20. 3-isopropylmalate dehydratase, EC 4.2.1.33
   (2S)-2-isopropylmalate(2-) <=> (2R,3S)-3-isopropylmalate(2-)  (intracellular)
   Genes: HPL003_11250 or HPL003_23005 or HPL003_11245 or HPL003_23000
   KEGG R10170

21. BIOMASS_REACTION
   glycine + L-tyrosine zwitterion + L-aspartate(1-) + L-lysinium(1+) + L-threonine zwitterion + L-isoleucine zwitterion + L-leucine zwitterion + L-valine zwitterion + L-argininium(1+) + L-asparagine zwitterion + glutamate(1-) + L-glutamine zwitterion + L-proline + L-histidine zwitterion + L-alanine zwitterion + L-serine + L-cysteine zwitterion + L-methionine zwitterion + L-phenylalanine + L-tryptophan zwitterion + AMP + GMP(3-) + CMP + UMP(2-) + dAMP + dGMP(2-) + dCMP(2-) + dTMP + glycogen + ATP => ADP + phosphate + biomass  (biomass)

22. R07465
   2-iminoacetate + C15815 + L-tyrosine zwitterion <=> 4-methyl-5-(2-phosphonatooxyethyl)thiazole(2-)  (intracellular)
   Genes: HPL003_20240
   KEGG R07465

23. R07464
   4-methyl-5-(2-phosphonatooxyethyl)thiazole(2-) <=> C15815 + 1-deoxy-D-xylulose 5-phosphate(2-) + L-tyrosine zwitterion  (intracellular)
   Genes: HPL003_20240 or HPL003_23070
   KEGG R07464

Genes: HPL003_01275, HPL003_01280, HPL003_01285, HPL003_01965, HPL003_27830, HPL003_27835, HPL003_27840, HPL003_16225, HPL003_24095, HPL003_16160, HPL003_16165, HPL003_24100, HPL003_07805, HPL003_12435, HPL003_19385, HPL003_10180, HPL003_12950, HPL003_15480, HPL003_15485, HPL003_19095, HPL003_20855, HPL003_20240, HPL003_23070, HPL003_15665, HPL003_19390, HPL003_20955, HPL003_23820, HPL003_23825, HPL003_11540, HPL003_20275, HPL003_20280, HPL003_20285, HPL003_20290, HPL003_23690, HPL003_23695, HPL003_23830, HPL003_24225, HPL003_15375, HPL003_15380, HPL003_23040, HPL003_25990, HPL003_15500, HPL003_11250, HPL003_23005, HPL003_11245, HPL003_23000, HPL003_08285